Phenylalanine metabolism - Pandoraea pulmonicola
KEGG pathway ppul00360
Organism: Pandoraea pulmonicola (Prokaryotes > Bacteria > Betaproteobacteria > Pandoraea)
Genes are placed on KEGG's reference pathway by orthology. The organism may not use every step.
Class: Metabolism > Amino acid metabolism

## Phenylacetate degradation, phenylaxetate => acetyl-CoA/succinyl-CoA (module M00878, partly present)
Step 1: Phenylacetic acid => Phenylacetyl-CoA. ATP + Phenylacetic acid + CoA <=> AMP + Diphosphate + Phenylacetyl-CoA (R02539, EC 6.2.1.30). Catalysed by phenylacetate-CoA ligase: RO07_05745.
Step 2: Phenylacetyl-CoA => 2-(1,2-Epoxy-1,2-dihydrophenyl)acetyl-CoA. Phenylacetyl-CoA + Oxygen + NADPH + H+ <=> 2-(1,2-Epoxy-1,2-dihydrophenyl)acetyl-CoA + H2O + NADP+ (R09838, EC 1.14.13.149). Catalysed by ring-1,2-phenylacetyl-CoA epoxidase subunit PaaA: RO07_07155; ring-1,2-phenylacetyl-CoA epoxidase subunit PaaB: RO07_07160; ring-1,2-phenylacetyl-CoA epoxidase subunit PaaC: RO07_07165; ring-1,2-phenylacetyl-CoA epoxidase subunit PaaD: RO07_07170; ring-1,2-phenylacetyl-CoA epoxidase subunit PaaE: RO07_07175.
Step 3: 2-(1,2-Epoxy-1,2-dihydrophenyl)acetyl-CoA <=> 2-Oxepin-2(3H)-ylideneacetyl-CoA (R09837, EC 5.3.3.18). Catalysed by 2-(1,2-epoxy-1,2-dihydrophenyl)acetyl-CoA isomerase: RO07_05735.
Step 4: 2-Oxepin-2(3H)-ylideneacetyl-CoA => 3-Oxo-5,6-dehydrosuberyl-CoA semialdehyde. Reaction R09836. No gene is listed for this step.
Step 5: 3-Oxo-5,6-dehydrosuberyl-CoA semialdehyde => 3-Oxo-5,6-dehydrosuberyl-CoA. Reaction R09820. No gene is listed for this step.
Step 6: 3-Oxo-5,6-dehydrosuberyl-CoA => 5-Carboxy-2-pentenoyl-CoA. 3-Oxo-5,6-dehydrosuberyl-CoA + CoA <=> 5-Carboxy-2-pentenoyl-CoA + Acetyl-CoA (R09839, EC 2.3.1.223). Catalysed by 2-(1,2-epoxy-1,2-dihydrophenyl)acetyl-CoA isomerase: RO07_05735.
Step 7: 5-Carboxy-2-pentenoyl-CoA => (3S)-3-Hydroxyadipyl-CoA. 5-Carboxy-2-pentenoyl-CoA + H2O <=> (3S)-3-Hydroxyadipyl-CoA (R06942, EC 4.2.1.17). Catalysed by enoyl-CoA hydratase: RO07_05720.
Step 8: (3S)-3-Hydroxyadipyl-CoA => 3-Oxoadipyl-CoA. (3S)-3-Hydroxyadipyl-CoA + NAD+ <=> 3-Oxoadipyl-CoA + NADH + H+ (R06941, EC 1.1.1.157). Catalysed by 3-hydroxybutyryl-CoA dehydrogenase: RO07_10350, RO07_18095.
Step 9: 3-Oxoadipyl-CoA => Succinyl-CoA. Reaction R00829. No gene is listed for this step.

## Trans-cinnamate degradation, trans-cinnamate => acetyl-CoA (module M00545, partly present)
Step 1: trans-Cinnamate => cis-3-(3-Carboxyethenyl)-3,5-cyclohexadiene-1,2-diol. trans-Cinnamate + Oxygen + NADH + H+ <=> cis-3-(3-Carboxyethenyl)-3,5-cyclohexadiene-1,2-diol + NAD+ (R06783, EC 1.14.12.19). Catalysed by 3-phenylpropionate/trans-cinnamate dioxygenase ferredoxin reductase component: RO07_21920.
Step 2: cis-3-(3-Carboxyethenyl)-3,5-cyclohexadiene-1,2-diol => trans-2,3-Dihydroxycinnamate. Reaction R06785. No gene is listed for this step.
Step 3: From the substrate of step 1: trans-Cinnamate => trans-3-Hydroxycinnamate. Reaction R06781. No gene is listed for this step.
Step 4: trans-3-Hydroxycinnamate => trans-2,3-Dihydroxycinnamate. trans-3-Hydroxycinnamate + Oxygen + NADH + H+ <=> trans-2,3-Dihydroxycinnamate + H2O + NAD+ (R06787, EC 1.14.13.127). Catalysed by 3-(3-hydroxy-phenyl)propionate hydroxylase: RO07_12005, RO07_10205.
Step 5: trans-2,3-Dihydroxycinnamate => 2-Hydroxy-6-ketononatrienedioate. Reaction R06788. No gene is listed for this step.
Step 6: 2-Hydroxy-6-ketononatrienedioate => 2-Hydroxy-2,4-pentadienoate. Reaction R06789. No gene is listed for this step.
Step 7: 2-Hydroxy-2,4-pentadienoate => 4-Hydroxy-2-oxopentanoate. 2-Hydroxy-2,4-pentadienoate + H2O <=> 4-Hydroxy-2-oxopentanoate (R02601, EC 4.2.1.80). Catalysed by 2-keto-4-pentenoate hydratase: RO07_14665, RO07_25035, RO07_16670.
Step 8: 4-Hydroxy-2-oxopentanoate => Acetaldehyde. Acetaldehyde + Pyruvate <=> 4-Hydroxy-2-oxopentanoate (R00750, EC 4.1.3.39). Catalysed by 4-hydroxy 2-oxovalerate aldolase: RO07_16240.
Step 9: Acetaldehyde <=> Acetyl-CoA. Acetaldehyde + CoA + NAD+ <=> Acetyl-CoA + NADH + H+ (R00228, EC 1.2.1.10). Catalysed by acetaldehyde dehydrogenase: RO07_16235.

## Further reactions
3-(3-Hydroxyphenyl)propanoic acid => 3-(2,3-Dihydroxyphenyl)propanoate. 3-(3-Hydroxyphenyl)propanoic acid + Oxygen + NADH + H+ <=> 3-(2,3-Dihydroxyphenyl)propanoate + H2O + NAD+ (R06786, EC 1.14.13.127). Catalysed by 3-(3-hydroxy-phenyl)propionate hydroxylase: RO07_12005, RO07_10205.
Phenylpropanoate => cis-3-(Carboxy-ethyl)-3,5-cyclo-hexadiene-1,2-diol. Phenylpropanoate + Oxygen + NADH + H+ <=> cis-3-(Carboxy-ethyl)-3,5-cyclo-hexadiene-1,2-diol + NAD+ (R06782, EC 1.14.12.19). Catalysed by 3-phenylpropionate/trans-cinnamate dioxygenase ferredoxin reductase component: RO07_21920.
Phenylacetyl-CoA => Phenylacetic acid. Phenylacetyl-CoA + H2O <=> Phenylacetic acid + CoA (R09840, EC 3.1.2.-). Catalysed by acyl-CoA thioesterase: RO07_05740.
Phenylpyruvate <=> L-Phenylalanine. L-Phenylalanine + 2-Oxoglutarate <=> Phenylpyruvate + L-Glutamate (R00694, EC 2.6.1.1, 2.6.1.57, 2.6.1.9). Catalysed by aspartate aminotransferase: RO07_15750; histidinol-phosphate aminotransferase: RO07_06520, RO07_18300; aromatic-amino-acid transaminase: RO07_11950, RO07_17670, RO07_06965.
D-Phenylalanine => Phenylpyruvate. D-Phenylalanine + H2O + Quinone <=> Phenylpyruvate + Ammonia + Hydroquinone (R01374, EC 1.4.5.1). Catalysed by D-amino-acid dehydrogenase: RO07_00420, RO07_17290, RO07_22340.
Phenylpyruvate => 2-Hydroxyphenylacetate. Phenylpyruvate + Oxygen <=> 2-Hydroxyphenylacetate + CO2 (R01372, EC 1.13.11.27). Catalysed by 4-hydroxyphenylpyruvate dioxygenase: RO07_11960.
D-Phenylalanine <=> Phenylpyruvate. D-Phenylalanine + 2-Oxoglutarate <=> Phenylpyruvate + D-Glutamate (R01582, EC 2.6.1.21). Catalysed by D-alanine transaminase: RO07_10760.
2-Phenylacetamide => Phenylacetic acid. 2-Phenylacetamide + H2O <=> Phenylacetic acid + Ammonia (R02540, EC 3.5.1.4). Catalysed by amidase: RO07_01425, RO07_16255.
Phenethylamine <=> Phenylacetaldehyde. Phenethylamine + Oxygen + H2O <=> Phenylacetaldehyde + Ammonia + Hydrogen peroxide (R02613, EC 1.4.3.4). Catalysed by monoamine oxidase: RO07_06240.
L-Phenylalanine => L-Tyrosine. Tetrahydrobiopterin + L-Phenylalanine + Oxygen <=> Dihydrobiopterin + L-Tyrosine + H2O (R01795, EC 1.14.16.1). Catalysed by phenylalanine-4-hydroxylase: RO07_08410.
